A KEGG organism pathway
Organism: Aristolochia californica (Eukaryotes > Plants > other Core angiosperms > Birthwort family)
Projected from a reference pathway through KEGG orthologs, so not all of it need apply to this organism.
Only part of this genome's gene assignments is listed here.

[Reaction sequence 1 (genes listed for only part of it)]
Step 1: Naringenin => Dihydrokaempferol. Reaction R02444.
Step 2: Dihydrokaempferol => cis-3,4-Leucopelargonidin. cis-3,4-Leucopelargonidin + NADP+ <=> Dihydrokaempferol + NADPH + H+ (R03123, EC 1.1.1.219). Catalysed by bifunctional dihydroflavonol 4-reductase/flavanone 4-reductase: 137941349.
Step 3: cis-3,4-Leucopelargonidin => Pelargonidin. cis-3,4-Leucopelargonidin + 2-Oxoglutarate + Oxygen <=> Pelargonidin + Succinate + CO2 + 2 H2O (R04276, EC 1.14.20.4). Catalysed by anthocyanidin synthase: 137939315.

[Further reactions]
- p-Coumaroyl-CoA => Isoliquiritigenin. p-Coumaroyl-CoA + 3 Malonyl-CoA + NADPH + H+ <=> Isoliquiritigenin + 4 CoA + 3 CO2 + NADP+ + H2O (R06568, EC 2.3.1.170). Catalysed by chalcone synthase: 137962109.
- Naringenin => Eriodictyol. Naringenin + [Reduced NADPH---hemoprotein reductase] + Oxygen <=> Eriodictyol + [Oxidized NADPH---hemoprotein reductase] + H2O (R02442, EC 1.14.14.82). Catalysed by flavonoid 3'-monooxygenase: 137952231.
- Taxifolin => Leucocyanidin. Leucocyanidin + NADP+ <=> Taxifolin + NADPH + H+ (R03636, EC 1.1.1.219). Catalysed by bifunctional dihydroflavonol 4-reductase/flavanone 4-reductase: 137941349.
- Leucocyanidin => Cyanidin. Cyanidin + Succinate + CO2 + 2 H2O <=> Leucocyanidin + 2-Oxoglutarate + Oxygen + H+ (R05036, EC 1.14.20.4). Catalysed by anthocyanidin synthase: 137939315.
- Leucocyanidin => Taxifolin. Leucocyanidin + 2-Oxoglutarate + Oxygen <=> Taxifolin + Succinate + CO2 + H2O (R05723, EC 1.14.20.4). Catalysed by anthocyanidin synthase: 137939315.
- Dihydromyricetin => Leucodelphinidin. Leucodelphinidin + NADP+ <=> Dihydromyricetin + NADPH + H+ (R05038, EC 1.1.1.219). Catalysed by bifunctional dihydroflavonol 4-reductase/flavanone 4-reductase: 137941349.
- Leucodelphinidin => Delphinidin. Delphinidin + Succinate + CO2 + 2 H2O <=> Leucodelphinidin + 2-Oxoglutarate + Oxygen + H+ (R05037, EC 1.14.20.4). Catalysed by anthocyanidin synthase: 137939315.
- Leucodelphinidin => (+)-Gallocatechin. Leucodelphinidin + NADPH + H+ <=> (+)-Gallocatechin + NADP+ + H2O (R06533, EC 1.17.1.3). Catalysed by leucoanthocyanidin reductase: 137956707.
- Leucocyanidin => (+)-Catechin. Leucocyanidin + NADPH + H+ <=> (+)-Catechin + NADP+ + H2O (R06532, EC 1.17.1.3). Catalysed by leucoanthocyanidin reductase: 137956707.
- Eriodictyol => Luteoforol. Luteoforol + NADP+ <=> Eriodictyol + NADPH + H+ (R04901, EC 1.1.1.234). Catalysed by bifunctional dihydroflavonol 4-reductase/flavanone 4-reductase: 137941349.
- Apigenin => Luteolin. Apigenin + [Reduced NADPH---hemoprotein reductase] + Oxygen <=> Luteolin + [Oxidized NADPH---hemoprotein reductase] + H2O (R06537, EC 1.14.14.82). Catalysed by flavonoid 3'-monooxygenase: 137952231.
- Naringenin => Apiforol. Naringenin + NADPH + H+ <=> Apiforol + NADP+ (R06610, EC 1.1.1.234). Catalysed by bifunctional dihydroflavonol 4-reductase/flavanone 4-reductase: 137941349.
- Dihydrokaempferol => Taxifolin. Dihydrokaempferol + [Reduced NADPH---hemoprotein reductase] + Oxygen <=> Taxifolin + [Oxidized NADPH---hemoprotein reductase] + H2O (R03124, EC 1.14.14.82). Catalysed by flavonoid 3'-monooxygenase: 137952231.
- Kaempferol => Quercetin. Kaempferol + [Reduced NADPH---hemoprotein reductase] + Oxygen <=> Quercetin + [Oxidized NADPH---hemoprotein reductase] + H2O (R06538, EC 1.14.14.82). Catalysed by flavonoid 3'-monooxygenase: 137952231.
- cis-3,4-Leucopelargonidin => Dihydrokaempferol. cis-3,4-Leucopelargonidin + 2-Oxoglutarate + Oxygen <=> Dihydrokaempferol + Succinate + CO2 + H2O (R06540, EC 1.14.20.4). Catalysed by anthocyanidin synthase: 137939315.
- cis-3,4-Leucopelargonidin => Afzelechin. cis-3,4-Leucopelargonidin + NADPH + H+ <=> Afzelechin + NADP+ + H2O (R06615, EC 1.17.1.3). Catalysed by leucoanthocyanidin reductase: 137956707.
- p-Coumaroyl-CoA => Naringenin chalcone. p-Coumaroyl-CoA + 3 Malonyl-CoA <=> Naringenin chalcone + 4 CoA + 3 CO2 (R01613, EC 2.3.1.74). Catalysed by chalcone synthase: 137962109.
- p-Coumaroyl-CoA => 4-Coumaroylshikimate. p-Coumaroyl-CoA + Shikimate <=> CoA + 4-Coumaroylshikimate (R02416, EC 2.3.1.133). Catalysed by shikimate O-hydroxycinnamoyltransferase: 137940070, 137940805, 137958311, 137960329, 137962136, 137963591.
- 5-O-Caffeoylshikimic acid => Caffeoyl-CoA. 5-O-Caffeoylshikimic acid + CoA <=> Caffeoyl-CoA + Shikimate (R07433, EC 2.3.1.133). Catalysed by shikimate O-hydroxycinnamoyltransferase: 137940070, 137940805, 137958311, 137960329, 137962136, 137963591.
- Feruloyl-CoA => Homoeriodictyol chalcone. Feruloyl-CoA + 3 Malonyl-CoA <=> Homoeriodictyol chalcone + 4 CoA + 3 CO2 (R07989, EC 2.3.1.74). Catalysed by chalcone synthase: 137962109.
- Caffeoyl-CoA => Eriodictyol chalcone. Caffeoyl-CoA + 3 Malonyl-CoA <=> Eriodictyol chalcone + 4 CoA + 3 CO2 (R07988, EC 2.3.1.74). Catalysed by chalcone synthase: 137962109.
- p-Coumaroyl-CoA => p-Coumaroyl quinic acid. p-Coumaroyl-CoA + Quinate <=> CoA + p-Coumaroyl quinic acid (R07432, EC 2.3.1.133). Catalysed by shikimate O-hydroxycinnamoyltransferase: 137940070, 137940805, 137958311, 137960329, 137962136, 137963591.
- Chlorogenate => Caffeoyl-CoA. Caffeoyl-CoA + Quinate <=> CoA + Chlorogenate (R01945, EC 2.3.1.133). Catalysed by shikimate O-hydroxycinnamoyltransferase: 137940070, 137940805, 137958311, 137960329, 137962136, 137963591.
- Dihydro-4-coumaroyl-CoA => Phloretin. Dihydro-4-coumaroyl-CoA + 3 Malonyl-CoA <=> Phloretin + 4 CoA + 3 CO2 (R12117, EC 2.3.1.74). Catalysed by chalcone synthase: 137962109.
- Fustin => Fisetinidol-4beta-ol. Fisetinidol-4beta-ol + NADP+ <=> Fustin + NADPH + H+ (R07999, EC 1.1.1.219). Catalysed by bifunctional dihydroflavonol 4-reductase/flavanone 4-reductase: 137941349.
- Garbanzol => 5-Deoxyleucopelargonidin. 5-Deoxyleucopelargonidin + NADP+ <=> Garbanzol + NADPH + H+ (R07998, EC 1.1.1.219). Catalysed by bifunctional dihydroflavonol 4-reductase/flavanone 4-reductase: 137941349.
- Garbanzol => Fustin. Garbanzol + [Reduced NADPH---hemoprotein reductase] + Oxygen <=> Fustin + [Oxidized NADPH---hemoprotein reductase] + H2O (R08032, EC 1.14.14.82). Catalysed by flavonoid 3'-monooxygenase: 137952231.
- Liquiritigenin => Butin. Liquiritigenin + [Reduced NADPH---hemoprotein reductase] + Oxygen <=> Butin + [Oxidized NADPH---hemoprotein reductase] + H2O (R08002, EC 1.14.14.82). Catalysed by flavonoid 3'-monooxygenase: 137952231.
- Cinnamoyl-CoA => Pinocembrin chalcone. Cinnamoyl-CoA + 3 Malonyl-CoA <=> Pinocembrin chalcone + 4 CoA + 3 CO2 (R07987, EC 2.3.1.74). Catalysed by chalcone synthase: 137962109.
- Cinnamoyl-CoA => p-Coumaroyl-CoA. Cinnamoyl-CoA + [Reduced NADPH---hemoprotein reductase] + Oxygen <=> p-Coumaroyl-CoA + [Oxidized NADPH---hemoprotein reductase] + H2O (R08815, EC 1.14.14.91). Catalysed by trans-cinnamate 4-monooxygenase: 137943258.

This pathway is Flavonoid biosynthesis - Aristolochia californica.
KEGG pathway acak00941
Class: Metabolism > Biosynthesis of other secondary metabolites

[Modules complete in this genome]
- Flavanone biosynthesis, phenylalanine => naringenin (M00137)
- Flavonoid biosynthesis, naringenin => pelargonidin (M00138)
